Chitin degradation in Citrobacter rodentium ICC168

Class: Glycan degradation. Proteins placed by automatic annotation (unreviewed entries).

Member: chitin disaccharide deacetylase (EC 3.5.1.105). Genes: chbG (ROD_13231, D2TGS3), chbG (ROD_07511, D2TPF9)
  N,N'-diacetylchitobiose + H2O = N-acetyl-beta-D-glucosaminyl-(1->4)-D-glucosamine + acetate [RHEA:27469]
  diacetylchitobiose-6'-phosphate + H2O = N'-monoacetylchitobiose-6'-phosphate + acetate [RHEA:35083]
